Heme O biosynthesis in Maritalea mobilis

Class: Porphyrin-containing compound metabolism. Proteins placed by automatic annotation (unreviewed entries).

Sub-pathway: heme O from protoheme
Step 1 of 1: heme o synthase (EC 2.5.1.141). Genes: ctaB (ATL17_1973, A0A4V3DAV5)
  heme b + (2E,6E)-farnesyl diphosphate + H2O = Fe(II)-heme o + diphosphate [RHEA:28070]
